Carbohydrate-active enzymes of one genome, by CAZy family (locus or protein name [GenBank protein]).
Glycoside Hydrolases (GH) in 70 proteins; GlycosylTransferases (GT) in 48 proteins; Polysaccharide Lyases (PL) in 2 proteins; Carbohydrate Esterases (CE) in 5 proteins; Auxiliary Activitys (AA) in 1 proteins; Carbohydrate-Binding Modules (CBM) in 13 proteins

GH1
  GH771_21985 (AscB) [QGG11269.1]
  GH771_09400 [QGG08941.1]
  GH771_21475 [QGG11174.1]
  GH771_16385 [QGG10241.1]
  GH771_21260 [QGG11133.1]
  GH771_00475 [QGG07264.1]
  GH771_05000 [QGG08107.1]
  GH771_01645 (AscB) [QGG07483.1]
GH2
  GH771_11450 [QGG09322.1]
GH3
  GH771_01685 (BglX) [QGG07491.1]
  GH771_07775 (NagZ) [QGG08628.1]
GH4
  GH771_11700 [QGG09371.1]
  GH771_00315 [QGG07232.1]
  GH771_07285 [QGG08537.1]
GH5
  GH771_13720 [QGG09746.1]
GH8
  GH771_17915 (BcsZ) [QGG11557.1]
GH13
  GH771_15625 [QGG10096.1]
  GH771_13920 (TreC) [QGG09781.1]
  GH771_17740 [QGG10486.1]
  GH771_04885 (TreY) [QGG08086.1]
  GH771_02545 (AmyA) [QGG07650.1]
  GH771_04065 [QGG07935.1]
GH15
  GH771_10740 [QGG11507.1]
GH18
  GH771_07440 [QGG08567.1]
GH18+CBM5+CBM5
  GH771_08830 [QGG08829.1]
GH19+CBM73
  GH771_08820 [QGG08827.1]
GH20
  GH771_13900 [QGG09778.1]
GH23
  GH771_13270 (SltY) [QGG09661.1]
  GH771_20915 (MltC) [QGG11586.1]
  GH771_08825 (IagB) [QGG08828.1]
  GH771_03315 (EmtA) [QGG07793.1]
  GH771_00180 (MltF) [QGG07208.1]
GH23+CBM50+CBM50
  GH771_12175 (MltD) [QGG09460.1]
GH24
  GH771_23190 [QGG11663.1]
  GH771_17980 (fragment) [QGG10526.1]
  GH771_20210 [QGG10943.1]
  GH771_22805 [QGG11410.1]
  GH771_11210 [QGG09276.1]
  GH771_07055 [QGG08497.1]
GH31
  GH771_16955 [QGG10345.1]
  GH771_09375 [QGG08936.1]
  GH771_16005 (YicI) [QGG10170.1]
  GH771_07505 [QGG08580.1]
GH37
  GH771_17995 (TreF) [QGG11559.1]
  GH771_03335 (TreA) [QGG07797.1]
GH38
  GH771_09905 (MngB) [QGG09034.1]
  GH771_13940 [QGG09785.1]
GH43
  GH771_12700 [QGG09554.1]
GH65
  GH771_04100 [QGG07942.1]
GH73
  GH771_15620 [QGG10095.1]
  GH771_07910 (FlgJ) [QGG08653.1]
GH77
  GH771_18390 (MalQ) [QGG10603.1]
GH88
  GH771_20495 [QGG10993.1]
GH102
  GH771_21610 (MltA) [QGG11197.1]
GH103
  GH771_22035 (MltB) [QGG11279.1]
GH105
  GH771_02890 [QGG11449.1]
GH116
  GH771_06590 [QGG08411.1]
GH127
  GH771_15690 [QGG10109.1]
GH130
  GH771_17745 [QGG10487.1]
GH154
  GH771_20485 [QGG10991.1]
GH186
  GH771_08065 (MdoG) [QGG08684.1]
  GH771_05435 (MdoD) [QGG08188.1]
GHnc
  GH771_16505 [QGG10263.1]
  GH771_22945 [QGG11619.1]
  GH771_07825 (YceG) [QGG08637.1]
GT1
  GH771_09425 [QGG08946.1]
GT2
  GH771_17905 (BcsA) [QGG10513.1]
  GH771_18090 (ArnC) [QGG11561.1]
  GH771_14925 [QGG09971.1]
  GH771_15900 [QGG10151.1]
  GH771_15860 [QGG10143.1]
  GH771_15890 [QGG10149.1]
  GH771_02010 (WcaE) [QGG07552.1]
  GH771_06910 [QGG08469.1]
  GH771_08060 (MdoH) [QGG08683.1]
  GH771_01990 (WcaA) [QGG07548.1]
GT2+GT25
  GH771_14935 [QGG09973.1]
GT4
  GH771_15880 [QGG10147.1]
  GH771_15820 [QGG10135.1]
  GH771_15885 [QGG10148.1]
  GH771_02065 (WcaL) [QGG07563.1]
  GH771_02035 (WcaI) [QGG07557.1]
  GH771_02115 [QGG07572.1]
  GH771_02100 [QGG07569.1]
  GH771_02095 [QGG07568.1]
GT5
  GH771_18350 (GlgA) [QGG10595.1]
GT9
  GH771_15850 (RfaC) [QGG10141.1]
  GH771_15875 (RfaQ) [QGG10146.1]
  GH771_15845 (RfaF) [QGG10140.1]
GT17
  GH771_20085 [QGG10920.1]
GT19
  GH771_12325 (LpxB) [QGG09483.1]
GT20
  GH771_02760 (OtsA) [QGG07687.1]
GT26
  GH771_17555 (RffM) [QGG10454.1]
GT28
  GH771_12800 (MurG) [QGG09572.1]
GT30
  GH771_15895 [QGG10150.1]
GT35
  GH771_18385 (MalP) [QGG10602.1]
  GH771_18355 [QGG10596.1]
GT41
  GH771_02570 [QGG07655.1]
GT51
  GH771_12505 (MrcB) [QGG09518.1]
  GH771_19415 (MtgA) [QGG10793.1]
  GH771_18490 (MrcA) [QGG10623.1]
  GH771_00330 (PbpC) [QGG07235.1]
GT56
  GH771_17545 [QGG10452.1]
GT60
  GH771_20695 [QGG11033.1]
GT83
  GH771_18105 (ArnT) [QGG10548.1]
GT119
  GH771_12805 (FtsW) [QGG09573.1]
  GH771_10265 (MrdB) [QGG09096.1]
GT120
  GH771_17550 (WzyE) [QGG10453.1]
GT121
  GH771_15865 [QGG10144.1]
GTnc
  GH771_14915 [QGG09969.1]
  GH771_02000 (WcaC) [QGG07550.1]
  GH771_02110 [QGG07571.1]
PL9
  GH771_16715 [QGG10304.1]
PL22
  GH771_21400 [QGG11159.1]
CE8
  GH771_09725 [QGG09006.1]
CE9
  GH771_10115 (NagA) [QGG09074.1]
  GH771_19760 (NagA) [QGG10859.1]
CE11
  GH771_12770 (LpxC) [QGG09566.1]
  GH771_05065 (LpxC) [QGG08120.1]
AA10+CBM73
  GH771_13895 (GbpA) [QGG09777.1]
CBM34+GH13
  GH771_11825 (MalZ) [QGG09396.1]
CBM48+GH13
  GH771_18340 (GlgX) [QGG10593.1]
  GH771_18335 (GlgB) [QGG10592.1]
  GH771_04890 (GlgX) [QGG08087.1]
  GH771_04880 (TreZ) [QGG08085.1]
CBM50
  GH771_21830 (NlpD) [QGG11239.1]
  GH771_20505 (LysM) [QGG10995.1]
  GH771_21325 [QGG11145.1]
  GH771_02980 (MepM) [QGG07729.1]

This is Enterobacter cancerogenus MiY-F.